A KEGG organism pathway
Organism: Thermosphaera aggregans (Prokaryotes > Archaea > Thermoproteota > Thermosphaera)
Genes are placed on KEGG's reference pathway by orthology. The organism may not use every step.

[Reactions]
Carbamoyl phosphate => Carbamate. ATP + Carbamate <=> ADP + Carbamoyl phosphate (R01395, EC 2.7.2.2). Catalysed by carbamate kinase: Tagg_0307.
Ammonia => L-Glutamine. ATP + L-Glutamate + Ammonia <=> ADP + Orthophosphate + L-Glutamine (R00253, EC 6.3.1.2). Catalysed by glutamine synthetase: Tagg_0520.
L-Glutamate <=> Ammonia. L-Glutamate + NAD+ + H2O <=> 2-Oxoglutarate + Ammonia + NADH + H+ (R00243, EC 1.4.1.3). Catalysed by glutamate dehydrogenase (NAD(P)+): Tagg_1073.
L-Glutamate <=> Ammonia. L-Glutamate + NADP+ + H2O <=> 2-Oxoglutarate + Ammonia + NADPH + H+ (R00248, EC 1.4.1.13, 1.4.1.3). Catalysed by glutamate dehydrogenase (NAD(P)+): Tagg_1073; glutamate synthase (NADPH) small chain: Tagg_0059.
L-Glutamine => L-Glutamate. 2 L-Glutamate + NADP+ <=> L-Glutamine + 2-Oxoglutarate + NADPH + H+ (R00114, EC 1.4.1.13). Catalysed by glutamate synthase (NADPH) small chain: Tagg_0059.

This pathway is Nitrogen metabolism - Thermosphaera aggregans.
KEGG pathway tag00910
Class: Metabolism > Energy metabolism
